Pentose phosphate pathway in Granulibacter bethesdensis CGDNIH1

Genome GCF_000014285.2 (Alphaproteobacteria); 6 of 8 orthologous groups present.

- Zwf, Glucose-6-phosphate dehydrogenase (COG0364; EC 1.1.1.49): GBCGDNIH1_RS16465 (WP_025286311.1, 492 aa), GBCGDNIH1_RS16740 (WP_011631560.1, 518 aa)
- Pgl, 6-phosphogluconolactonase (COG0363; EC 3.1.1.31): GBCGDNIH1_RS16730 (WP_011631558.1, 246 aa)
- Rpe, Ribulose-5-phosphate 3-epimerase (COG0036; EC 5.1.3.1): GBCGDNIH1_RS23220 (WP_011632841.1, 224 aa)
- RpiA, Ribose 5-phosphate isomerase A (COG0120; EC 5.3.1.6): GBCGDNIH1_RS16760 (WP_011631565.1, 230 aa)
- TktA, Transketolase (COG0021; EC 2.2.1.1): GBCGDNIH1_RS16755 (WP_043452750.1, 698 aa)
- TalB, Transaldolase (COG0176; EC 2.2.1.2): GBCGDNIH1_RS16750 (WP_011631562.1, 945 aa)
Not found in this genome: Gnd (COG0362), RpiB (COG0698)
